Phospholipid metabolism in Lactobacillus delbrueckii subsp. bulgaricus ATCC 11842 = JCM 1002

Class: Lipid metabolism. Proteins placed by automatic annotation (unreviewed entries).

Member: acyl phosphate:glycerol-3-phosphate acyltransferase (EC 2.3.1.275). Genes: plsY (Ldb0992, Q1GAB8), plsY (Ldb0232, Q1GBY4)
  an acyl phosphate + sn-glycerol 3-phosphate = a 1-acyl-sn-glycero-3-phosphate + phosphate [RHEA:34075]
